S-adenosyl-L-methionine biosynthesis in Neisseria arctica

Class: Amino-acid biosynthesis. Proteins placed by automatic annotation (unreviewed entries).

Sub-pathway: S-adenosyl-L-methionine from L-methionine
Step 1 of 1: methionine adenosyltransferase (EC 2.5.1.6). Genes: metK (PL75_06260, A0A0J0YS23)
  L-methionine + ATP + H2O = S-adenosyl-L-methionine + phosphate + diphosphate [RHEA:21080]
